Organism: Populus trichocarpa
Source: MapMan bin assignment (PLAZA 5.0)

Genes assigned to this bin (2):
- LOC7455706 (GTP cyclohydrolase 1)
- LOC7471167 (GTP cyclohydrolase 1)

MapMan bin: Coenzyme metabolism > tetrahydrofolate metabolism > pterin biosynthesis > GTP-cyclohydrolase (GCH1)
Identifier: 7.5.2.1
Parent bin: Coenzyme metabolism > tetrahydrofolate metabolism > pterin biosynthesis
